Isoprenoid biosynthesis in Oceanimonas GK1

Genome GCF_000243075.1 (Gammaproteobacteria); 9 of 18 orthologous groups present.

- GlpA, Glycerol-3-phosphate dehydrogenase (COG0578; EC 1.1.5.3): GU3_RS09995 (WP_014292416.1, 499 aa)
- GpsA, Glycerol-3-phosphate dehydrogenase (COG0240; EC 1.1.1.94): GU3_RS01315 (WP_014290754.1, 334 aa)
- Dxr, 1-deoxy-D-xylulose 5-phosphate reductoisomerase (COG0743; EC 1.1.1.267): GU3_RS13345 (WP_014293054.1, 397 aa)
- IspA, Geranylgeranyl pyrophosphate synthase (COG0142; EC 2.5.1.10): GU3_RS05640 (WP_014291572.1, 324 aa), GU3_RS06125 (WP_014291658.1, 295 aa)
- IspD, 2-C-methyl-D-erythritol 4-phosphate cytidylyltransferase (COG1211; EC 2.7.7.60): GU3_RS15545 (WP_014293484.1, 230 aa)
- IspE, 4-diphosphocytidyl-2-C-methyl-D-erythritol 2-phosphate synthase (COG1947; EC 2.7.1.148): GU3_RS06515 (WP_014291729.1, 275 aa)
- IspF, 2-C-methyl-D-erythritol 2,4-cyclodiphosphate synthase (COG0245; EC 4.6.1.12): GU3_RS15540 (WP_041543340.1, 158 aa)
- IspG, 4-hydroxy-3-methylbut-2-enyl diphosphate synthase IspG/GcpE (COG0821; EC 1.17.7.1;EC 1.17.7.3): GU3_RS06865 (WP_014291799.1, 372 aa)
- IspH, 4-Hydroxy-3-methylbut-2-enyl diphosphate reductase IspH (COG0761; EC 1.17.7.4): GU3_RS04945 (WP_014291447.1, 314 aa)
Not found in this genome: DAK1 (COG2376), GldA (COG0371), PksG (COG3425), HMG1 (COG1257), ERG12 (COG1577), ERG8 (COG3890), MVD1 (COG3407), Idi (COG1443), LldD (COG1304)
